Organism: Pseudomonas caspiana. Proteins placed by automatic annotation (unreviewed entries).

Member: ribonucleoside-diphosphate reductase (EC 1.17.4.1). Genes: AUC60_21285 (A0A1Y3P053), AUC60_21295 (A0A1Y3P2W1)
  a 2'-deoxyribonucleoside 5'-diphosphate + [thioredoxin]-disulfide + H2O = a ribonucleoside 5'-diphosphate + [thioredoxin]-dithiol [RHEA:23252]

Pathway: DNA replication (genetic information processing) in Pseudomonas caspiana.
